A KEGG organism pathway
Organism: Homalodisca vitripennis (glassy-winged sharpshooter) (Eukaryotes > Animals > Insects > other Insecta)
The steps and any description are KEGG's general ones. This genome's genes are matched to them by orthology.

Genes:
* E(z) (124354234): histone-lysine N-methyltransferase E(z) [K11430; EC 2.1.1.356]
* 124361736: polycomb protein eed-B-like [K11462]
* 124371876: polycomb protein eed-B-like [K11462]
* 124353750: polycomb protein suz12-A-like isoform X1 [K11463]
* 124355573: polycomb protein suz12-B-like [K11463]
* Caf1-55 (124362594): chromatin assembly factor 1 p55 subunit [K10752]
* Pcl (124360596): metal-response element-binding transcription factor 2 [K11485]
* calypso (124359589): ubiquitin carboxyl-terminal hydrolase calypso [K08588; EC 3.4.19.12]
* sxc (124366587): UDP-N-acetylglucosamine--peptide N-acetylglucosaminyltransferase 110 kDa subunit isoform X1 [K09667; EC 2.4.1.255]
* Hcf (124368683): host cell factor 2 [K14966]
* 124353574: transcriptional repressor protein YY1-like isoform X1 [K09201]
* 124354067: forkhead box protein K1-like isoform X1 [K09404]
* Sce (124354493): E3 ubiquitin-protein ligase RING1 [K10695; EC 2.3.2.27]
* Scm (124360862): LOW QUALITY PROTEIN: polycomb protein Scm [K11461]
* eff (124359718): ubiquitin-conjugating enzyme E2-17 kDa [K06689; EC 2.3.2.23]
* 124365002: ubiquitin-conjugating enzyme E2-17 kDa-like [K06689; EC 2.3.2.23]
* 124352875: YY1-associated factor 2-like [K11468]
* RYBP (124369199): YY1-associated factor 2 [K11468]
* Kdm2 (124369113): jmjC domain-containing histone demethylation protein 1 isoform X1 [K10276; EC 1.14.11.27]
* SkpA (124361927): S-phase kinase-associated protein 1 [K03094]
* Usp7 (124354487): ubiquitin carboxyl-terminal hydrolase 7 isoform X1 [K11838; EC 3.4.19.12]
* l(3)73Ah (124352782): polycomb group RING finger protein 3 [K11488]
* 124360671: casein kinase II subunit beta-like [K03115]
* 124360672: casein kinase II subunit beta [K03115]
* 124356908: DDB1- and CUL4-associated factor 7-like [K11805]
* wap (124369928): DDB1- and CUL4-associated factor 7 isoform X1 [K11805]
* 124363023: testis-expressed protein 10 homolog [K14827]
* 124372552: testis-expressed protein 10 homolog [K14827]
* l(3)mbt (124367224): uncharacterized protein LOC124367224 isoform X1 [K24387]
* 124354041: chromobox protein homolog 1-like isoform X1 [K11586]
* 124354411: chromobox protein homolog 1-like [K11586]
* 124361491: chromobox protein homolog 3-like [K11586]
* 124360603: WD repeat-containing protein 5 [K14963]
* HDAC1 (124353479): histone deacetylase HDAC1 [K06067; EC 3.5.1.98]

Name of this pathway: Polycomb repressive complex - Homalodisca vitripennis (glassy-winged sharpshooter)
KEGG pathway hvi03083
Class: Genetic Information Processing > Chromosome
